Clusters of the STRING functional association network
Organism: Solanum tuberosum

NADH dehydrogenase (ubiquinone) activity, and Acyl binding: M0ZIM7_SOLTU, M0ZK42_SOLTU, M0ZKU1_SOLTU, M0ZN39_SOLTU, M0ZS15_SOLTU, M0ZU57_SOLTU, M0ZV06_SOLTU, M0ZYS1_SOLTU, M1A2Y2_SOLTU, M1A3V2_SOLTU, ndhK, M1AH04_SOLTU, ndhA, M1AJ94_SOLTU, M1AU08_SOLTU, M1AXL0_SOLTU, M1B117_SOLTU, ndhC, M1B9D1_SOLTU, M1BGV2_SOLTU, M1BMY5_SOLTU, M1BP60_SOLTU, M1BU53_SOLTU, M1BVI4_SOLTU, M1BXD7_SOLTU, M1BXL6_SOLTU, M1C0L3_SOLTU, M1C2U2_SOLTU, M1C4B0_SOLTU, M1C5K4_SOLTU, M1CEF7_SOLTU, M1CJD5_SOLTU, M1CLR1_SOLTU, M1CTL0_SOLTU, ndhF, M1CTZ9_SOLTU, M1CUC4_SOLTU, M1CZH5_SOLTU, M1D1W2_SOLTU, ND3, ndhB1, ndhB2, NAD9, NAD7, CI-28.5kD, ndhG, ndhC-2, ndhH, ndhA-2, ndhI, ndhE, ndhD, ndhF-2, ndhK-2, ndhJ, TYKY2, CI-76kD, Q43840_SOLTU, CI-20kD
NADH dehydrogenase (ubiquinone) activity, and NADH dehydrogenase: M0ZIM7_SOLTU, M0ZKU1_SOLTU, M0ZN39_SOLTU, M0ZS15_SOLTU, M0ZU57_SOLTU, M0ZYS1_SOLTU, M1A2Y2_SOLTU, M1A3V2_SOLTU, ndhK, M1AH04_SOLTU, ndhA, M1AJ94_SOLTU, M1AU08_SOLTU, M1AXL0_SOLTU, M1B117_SOLTU, ndhC, M1B9D1_SOLTU, M1BGV2_SOLTU, M1BMY5_SOLTU, M1BP60_SOLTU, M1BU53_SOLTU, M1BVI4_SOLTU, M1BXL6_SOLTU, M1C2U2_SOLTU, M1C4B0_SOLTU, M1CEF7_SOLTU, M1CJD5_SOLTU, M1CLR1_SOLTU, M1CTL0_SOLTU, ndhF, M1CTZ9_SOLTU, M1CUC4_SOLTU, M1CZH5_SOLTU, M1D1W2_SOLTU, ND3, ndhB1, ndhB2, NAD9, NAD7, CI-28.5kD, ndhG, ndhC-2, ndhH, ndhA-2, ndhI, ndhE, ndhD, ndhF-2, ndhK-2, ndhJ, TYKY2, CI-76kD, Q43840_SOLTU, CI-20kD
NADH dehydrogenase (ubiquinone) activity, and NADH dehydrogenase [ubiquinone] (complex I), alpha subcomplex, subunit 8: M0ZIM7_SOLTU, M0ZKU1_SOLTU, M0ZU57_SOLTU, M0ZYS1_SOLTU, M1A2Y2_SOLTU, M1A3V2_SOLTU, M1AJ94_SOLTU, M1AU08_SOLTU, M1AXL0_SOLTU, M1B117_SOLTU, M1B9D1_SOLTU, M1BGV2_SOLTU, M1BMY5_SOLTU, M1BP60_SOLTU, M1BU53_SOLTU, M1BVI4_SOLTU, M1BXL6_SOLTU, M1C2U2_SOLTU, M1C4B0_SOLTU, M1CEF7_SOLTU, M1CTL0_SOLTU, M1CUC4_SOLTU, M1CZH5_SOLTU, M1D1W2_SOLTU, ND3, NAD9, NAD7, CI-28.5kD, TYKY2, CI-76kD, Q43840_SOLTU, CI-20kD
Mitochondrial electron transport, NADH to ubiquinone, and NADH dehydrogenase (ubiquinone) activity: M0ZIM7_SOLTU, M0ZU57_SOLTU, M0ZYS1_SOLTU, M1A2Y2_SOLTU, M1A3V2_SOLTU, M1AU08_SOLTU, M1AXL0_SOLTU, M1B9D1_SOLTU, M1BMY5_SOLTU, M1BP60_SOLTU, M1BXL6_SOLTU, M1C2U2_SOLTU, M1C4B0_SOLTU, M1CTL0_SOLTU, M1CZH5_SOLTU, M1D1W2_SOLTU, CI-28.5kD, TYKY2, CI-76kD, Q43840_SOLTU, CI-20kD
Mixed, incl. Mitochondrial electron transport, NADH to ubiquinone, and Molybdopterin oxidoreductase: M0ZIM7_SOLTU, M0ZU57_SOLTU, M1A2Y2_SOLTU, M1A3V2_SOLTU, M1AU08_SOLTU, M1AXL0_SOLTU, M1B9D1_SOLTU, M1BP60_SOLTU, M1BXL6_SOLTU, M1C4B0_SOLTU, CI-28.5kD, TYKY2, CI-76kD, Q43840_SOLTU, CI-20kD
Mitochondrial electron transport, NADH to ubiquinone, and NADH ubiquinone oxidoreductase subunit NDUFA12: M0ZIM7_SOLTU, M0ZU57_SOLTU, M1A3V2_SOLTU, M1AU08_SOLTU, M1AXL0_SOLTU, M1B9D1_SOLTU, M1BP60_SOLTU, M1BXL6_SOLTU, M1C4B0_SOLTU, Q43840_SOLTU
NADH ubiquinone oxidoreductase subunit NDUFA12, and Mitochondrial electron transport, NADH to ubiquinone: M0ZIM7_SOLTU, M1A3V2_SOLTU, M1AU08_SOLTU, M1C4B0_SOLTU, Q43840_SOLTU
Mixed, incl. RNA editing, and Molybdopterin oxidoreductase: M0ZKU1_SOLTU, M1B117_SOLTU, M1BGV2_SOLTU, M1BU53_SOLTU, ND3, NAD9, NAD7
Plastoquinone, and NADH dehydrogenase: M0ZS15_SOLTU, ndhK, M1AH04_SOLTU, ndhA, ndhC, M1CJD5_SOLTU, ndhF, ndhB1, ndhB2, ndhG, ndhC-2, ndhH, ndhA-2, ndhI, ndhE, ndhD, ndhF-2, ndhK-2, ndhJ
Plastoquinone, and NADH-ubiquinone oxidoreductase chain 4L/K: M0ZS15_SOLTU, ndhK, M1CJD5_SOLTU, ndhF, ndhB1, ndhG, ndhC-2, ndhH, ndhA-2, ndhI
Quinone: ndhK, ndhB1, ndhC-2, ndhA-2, ndhI
Quinone, and NADH dehydrogenase: ndhA, ndhC, ndhE, ndhD, ndhK-2, ndhJ
Cytochrome complex, and Cytochrome c-like domain: A0A0C4B0N6, M0ZHB0_SOLTU, M0ZKD3_SOLTU, MPP-2, M0ZRE1_SOLTU, M0ZTD6_SOLTU, M1A5K1_SOLTU, M1AS38_SOLTU, M1AT48_SOLTU, M1AT50_SOLTU, M1AX13_SOLTU, M1B2S2_SOLTU, M1BI72_SOLTU, M1BIQ3_SOLTU, M1BK93_SOLTU, M1BK94_SOLTU, M1BPN1_SOLTU, M1BST6_SOLTU, M1BTU1_SOLTU, M1C4E8_SOLTU, M1C5J8_SOLTU, M1CBK0_SOLTU, M1CS40_SOLTU, M1CSG7_SOLTU, M1CSJ8_SOLTU, M1CYW8_SOLTU, M1D0L5_SOLTU, M1D1D2_SOLTU, M1D620_SOLTU, CYC_SOLTU, CYCL, CYCL-2, MT-CYB, FES1, QCR9_SOLTU, Cr14, QCR6_SOLTU, FeS1
Cytochrome complex, and Cytochrome c-like domain: A0A0C4B0N6, M0ZKD3_SOLTU, M0ZRE1_SOLTU, M0ZTD6_SOLTU, M1A5K1_SOLTU, M1AS38_SOLTU, M1AT48_SOLTU, M1AT50_SOLTU, M1AX13_SOLTU, M1B2S2_SOLTU, M1BI72_SOLTU, M1BIQ3_SOLTU, M1BK94_SOLTU, M1BPN1_SOLTU, M1BST6_SOLTU, M1BTU1_SOLTU, M1C4E8_SOLTU, M1C5J8_SOLTU, M1CBK0_SOLTU, M1CS40_SOLTU, M1CSG7_SOLTU, M1CSJ8_SOLTU, M1CYW8_SOLTU, M1D0L5_SOLTU, M1D1D2_SOLTU, CYCL, CYCL-2, MT-CYB, FES1, QCR9_SOLTU, Cr14, QCR6_SOLTU, FeS1
Cytochrome complex, and Cytochrome c1: A0A0C4B0N6, M0ZKD3_SOLTU, M0ZTD6_SOLTU, M1A5K1_SOLTU, M1AS38_SOLTU, M1AT48_SOLTU, M1AT50_SOLTU, M1BI72_SOLTU, M1BIQ3_SOLTU, M1BK94_SOLTU, M1BST6_SOLTU, M1C4E8_SOLTU, M1CS40_SOLTU, M1CSG7_SOLTU, M1CSJ8_SOLTU, M1CYW8_SOLTU, M1D0L5_SOLTU, M1D1D2_SOLTU, CYCL, CYCL-2, MT-CYB, FES1, QCR9_SOLTU, Cr14, QCR6_SOLTU, FeS1
Ubiquinol-cytochrome-c reductase activity, and Respiratory chain complex IV: M0ZKD3_SOLTU, M1A5K1_SOLTU, M1AS38_SOLTU, M1AT48_SOLTU, M1AT50_SOLTU, M1BIQ3_SOLTU, M1BST6_SOLTU, M1CS40_SOLTU, M1CSG7_SOLTU, M1CSJ8_SOLTU, M1CYW8_SOLTU, M1D1D2_SOLTU, CYCL, CYCL-2, MT-CYB, FES1, QCR9_SOLTU, Cr14, FeS1
Ubiquinol-cytochrome-c reductase activity, and Cytochrome c, class IA/ IB: M0ZKD3_SOLTU, M1A5K1_SOLTU, M1AT48_SOLTU, M1BST6_SOLTU, M1CSJ8_SOLTU, CYCL, MT-CYB, FES1, Cr14, FeS1
Mitochondrial respiratory chain complex III: M1A5K1_SOLTU, M1AT48_SOLTU, M1BST6_SOLTU, Cr14, FeS1
Respiratory chain complex IV: M1AS38_SOLTU, M1BIQ3_SOLTU, M1CS40_SOLTU, M1CSG7_SOLTU, M1CYW8_SOLTU, M1D1D2_SOLTU
Mitochondrial respiratory chain complex IV, and Cytochrome oxidase c subunit VIb: M0ZTD6_SOLTU, M1BI72_SOLTU, M1BK94_SOLTU, M1C4E8_SOLTU, M1D0L5_SOLTU
Cytochrome-c oxidase activity, and Cytochrome b6-f complex iron-sulfur subunit: M1AX13_SOLTU, M1B2S2_SOLTU, M1BPN1_SOLTU, M1BTU1_SOLTU, M1CBK0_SOLTU
Mixed, incl. NADH-quinone oxidoreductase, subunit D, and Squalene/phytoene synthase: M0ZLX7_SOLTU, M1AXM8_SOLTU, M1BJK0_SOLTU, M1BPM0_SOLTU, M1CUC5_SOLTU
NADH dehydrogenase complex: K7X8C3_SOLTU, M0ZLP1_SOLTU, M0ZVI4_SOLTU, M0ZWB1_SOLTU, M1A0Q2_SOLTU, M1A0Y0_SOLTU, M1AB23_SOLTU, M1ALR2_SOLTU, M1AQG7_SOLTU, M1ASK6_SOLTU, M1ATB8_SOLTU, M1B4S0_SOLTU, M1B839_SOLTU, M1B973_SOLTU, M1BHW0_SOLTU, M1BK12_SOLTU, M1BUJ0_SOLTU, M1C0F2_SOLTU, M1CC17_SOLTU, M1CHU9_SOLTU, M1CNC4_SOLTU, M1CNF0_SOLTU, M1CSQ3_SOLTU, M1DAL2_SOLTU, M1DUQ4_SOLTU
NADH dehydrogenase complex: K7X8C3_SOLTU, M0ZVI4_SOLTU, M1A0Q2_SOLTU, M1A0Y0_SOLTU, M1ALR2_SOLTU, M1AQG7_SOLTU, M1ASK6_SOLTU, M1ATB8_SOLTU, M1B4S0_SOLTU, M1B839_SOLTU, M1BHW0_SOLTU, M1BK12_SOLTU, M1BUJ0_SOLTU, M1C0F2_SOLTU, M1CC17_SOLTU, M1CHU9_SOLTU, M1CNC4_SOLTU, M1CNF0_SOLTU, M1CSQ3_SOLTU, M1DUQ4_SOLTU
NADH dehydrogenase complex: K7X8C3_SOLTU, M1A0Q2_SOLTU, M1ALR2_SOLTU, M1AQG7_SOLTU, M1ASK6_SOLTU, M1ATB8_SOLTU, M1B4S0_SOLTU, M1B839_SOLTU, M1BHW0_SOLTU, M1BK12_SOLTU, M1BUJ0_SOLTU, M1C0F2_SOLTU, M1CHU9_SOLTU, M1CNF0_SOLTU, M1CSQ3_SOLTU
NADH dehydrogenase complex: K7X8C3_SOLTU, M1ALR2_SOLTU, M1ASK6_SOLTU, M1B4S0_SOLTU, M1BHW0_SOLTU, M1BK12_SOLTU, M1C0F2_SOLTU, M1CHU9_SOLTU, M1CNF0_SOLTU, M1CSQ3_SOLTU
Mixed, incl. NADH-ubiquinone oxidoreductase 11kDa subunit, and At2g27730-like: M1ASK6_SOLTU, M1BHW0_SOLTU, M1C0F2_SOLTU, M1CHU9_SOLTU, M1CNF0_SOLTU
Cytochrome b-c1 complex subunit 8, and Respiratory chain: M1BUD9_SOLTU, M1BUK7_SOLTU, M1CZU7_SOLTU, QCR8_SOLTU, UCR11_SOLTU
Mixed, incl. Copper chaperone SCO1/SenC, and Cytochrome c oxidase subunit 2, C-terminal: M0ZN19_SOLTU, M0ZTI1_SOLTU, M0ZZG6_SOLTU, M1A4C3_SOLTU, M1A4U7_SOLTU, M1B345_SOLTU, M1BUG0_SOLTU, M1C7R6_SOLTU, M1CIA6_SOLTU, M1D3F9_SOLTU
Mixed, incl. Copper chaperone SCO1/SenC, and Cytochrome c oxidase subunit 2, C-terminal: M0ZN19_SOLTU, M0ZZG6_SOLTU, M1A4U7_SOLTU, M1C7R6_SOLTU, M1D3F9_SOLTU
ATP biosynthetic process: M0ZHM1_SOLTU, M0ZKF0_SOLTU, M0ZKV7_SOLTU, M0ZQ64_SOLTU, M0ZTU8_SOLTU, M0ZU85_SOLTU, M1A2W3_SOLTU, M1A5X1_SOLTU, M1A7V5_SOLTU, M1A9C1_SOLTU, M1A9Y1_SOLTU, M1AFS2_SOLTU, M1AIX7_SOLTU, M1AQW0_SOLTU, M1ATH2_SOLTU, M1AU77_SOLTU, M1AU78_SOLTU, M1B0I1_SOLTU, M1B325_SOLTU, M1B6N8_SOLTU, M1BD50_SOLTU, M1BF18_SOLTU, M1BTW9_SOLTU, M1BTY8_SOLTU, M1C0Q2_SOLTU, M1C4Q8_SOLTU, M1CAI4_SOLTU, M1CIJ0_SOLTU, M1CM45_SOLTU, M1CN05_SOLTU, M1CP40_SOLTU, M1CTC7_SOLTU, M1CVL3_SOLTU, M1D096_SOLTU, M1D0F0_SOLTU, M1D2U7_SOLTU, M1D762_SOLTU, M1D7V5_SOLTU, M1DAC5_SOLTU, M1DSC2_SOLTU, ATP9, ATPO_SOLTU, atpE, atpF, atpA, atpB, atpI, atpH
ATP biosynthetic process: M0ZHM1_SOLTU, M0ZKF0_SOLTU, M0ZQ64_SOLTU, M0ZTU8_SOLTU, M1A2W3_SOLTU, M1A5X1_SOLTU, M1A9C1_SOLTU, M1A9Y1_SOLTU, M1AFS2_SOLTU, M1AIX7_SOLTU, M1ATH2_SOLTU, M1AU77_SOLTU, M1AU78_SOLTU, M1B0I1_SOLTU, M1B325_SOLTU, M1B6N8_SOLTU, M1BD50_SOLTU, M1BF18_SOLTU, M1BTW9_SOLTU, M1BTY8_SOLTU, M1C0Q2_SOLTU, M1C4Q8_SOLTU, M1CAI4_SOLTU, M1CIJ0_SOLTU, M1CM45_SOLTU, M1CN05_SOLTU, M1CP40_SOLTU, M1CTC7_SOLTU, M1CVL3_SOLTU, M1D096_SOLTU, M1D0F0_SOLTU, M1D762_SOLTU, M1D7V5_SOLTU, M1DAC5_SOLTU, ATP9, ATPO_SOLTU, atpE, atpF, atpA, atpB, atpI, atpH
Proton-transporting ATP synthase activity, rotational mechanism: M0ZHM1_SOLTU, M0ZKF0_SOLTU, M0ZQ64_SOLTU, M0ZTU8_SOLTU, M1A2W3_SOLTU, M1A5X1_SOLTU, M1A9C1_SOLTU, M1A9Y1_SOLTU, M1AFS2_SOLTU, M1AIX7_SOLTU, M1AU77_SOLTU, M1AU78_SOLTU, M1B325_SOLTU, M1BD50_SOLTU, M1BF18_SOLTU, M1C0Q2_SOLTU, M1C4Q8_SOLTU, M1CAI4_SOLTU, M1CIJ0_SOLTU, M1CM45_SOLTU, M1CN05_SOLTU, M1CP40_SOLTU, M1CTC7_SOLTU, M1D096_SOLTU, M1D0F0_SOLTU, M1D7V5_SOLTU, M1DAC5_SOLTU, ATP9, ATPO_SOLTU, atpE, atpF, atpA, atpB, atpI, atpH
Proton-transporting ATP synthase complex, catalytic core F(1), and ATP synthase, F0 complex, subunit C: M0ZKF0_SOLTU, M0ZQ64_SOLTU, M1A2W3_SOLTU, M1A5X1_SOLTU, M1A9C1_SOLTU, M1A9Y1_SOLTU, M1AFS2_SOLTU, M1AIX7_SOLTU, M1AU78_SOLTU, M1B325_SOLTU, M1BD50_SOLTU, M1BF18_SOLTU, M1C0Q2_SOLTU, M1C4Q8_SOLTU, M1CAI4_SOLTU, M1CIJ0_SOLTU, M1CM45_SOLTU, M1CN05_SOLTU, M1CP40_SOLTU, M1CTC7_SOLTU, M1D096_SOLTU, M1D0F0_SOLTU, ATP9, atpE, atpF, atpA, atpB, atpI, atpH
Proton-transporting ATP synthase activity, rotational mechanism: M0ZKF0_SOLTU, M0ZQ64_SOLTU, M1A9Y1_SOLTU, M1AFS2_SOLTU, M1AU78_SOLTU, M1BD50_SOLTU, M1BF18_SOLTU, M1C0Q2_SOLTU, M1C4Q8_SOLTU, M1CIJ0_SOLTU, M1CN05_SOLTU, M1CP40_SOLTU, atpE, atpF, atpA, atpB, atpI, atpH
ATP synthesis: atpE, atpF, atpA, atpB, atpI, atpH
Mixed, incl. ATP synthase D chain, mitochondrial (ATP5H), and ATP synthase: M0ZKF0_SOLTU, M0ZQ64_SOLTU, M1A9Y1_SOLTU, M1C4Q8_SOLTU, M1CP40_SOLTU
Proton motive force-driven mitochondrial ATP synthesis, and ATP synthase D chain, mitochondrial (ATP5H): M1A2W3_SOLTU, M1A5X1_SOLTU, M1A9C1_SOLTU, M1AIX7_SOLTU, M1B325_SOLTU, M1CAI4_SOLTU, M1CM45_SOLTU, M1D096_SOLTU, M1D0F0_SOLTU, ATP9
Proton-transporting ATP synthase, stator stalk, and ATP synthase F1 beta subunit: M1A5X1_SOLTU, M1A9C1_SOLTU, M1CAI4_SOLTU, M1CM45_SOLTU, ATP9
Mixed, incl. Uncharacterised protein family Ycf68, and GBF-interacting protein 1, N-terminal: M0ZHM1_SOLTU, M0ZTU8_SOLTU, M1D7V5_SOLTU, M1DAC5_SOLTU, ATPO_SOLTU
